# Staphylococcus aureus subsp. aureus Gv51

Carbohydrate-active enzymes of this genome, by CAZy family (locus or protein name [GenBank protein]).
Taxonomy ID: 46170
Lineage: cellular organisms; Bacteria; Bacillati; Bacillota; Bacilli; Caryophanales; Staphylococcaceae; Staphylococcus; Staphylococcus aureus
Glycoside Hydrolases (GH) in 17 proteins; GlycosylTransferases (GT) in 21 proteins; Polysaccharide Lyases (PL) in 1 proteins; Carbohydrate Esterases (CE) in 2 proteins; Carbohydrate-Binding Modules (CBM) in 6 proteins

GH1 (2): SAGV51_00296 (BglA) [ALY24875.1]; SAGV51_02550 (LacG) [ALY26481.1]
GH13 (2): SAGV51_00554 (TreA) [ALY25046.1]; SAGV51_01779 [ALY25947.1]
GH23 (1): SAGV51_00462 [ALY24987.1]
GH32 (1): SAGV51_02365 (ScrB) [ALY26367.1]
GH73 (6): SAGV51_02995 [ALY26807.1]; SAGV51_01275 [ALY25563.1]; SAGV51_01136 (AtL) [ALY25463.1]; SAGV51_03727 [ALY27347.1]; SAGV51_02671 [ALY26577.1]; SAGV51_03071 [ALY26856.1]
GH170 (1): SAGV51_00216 [ALY24819.1]
GHnc (4): SAGV51_02969 [ALY26788.1]; SAGV51_02438 [ALY26411.1]; SAGV51_01704 [ALY25894.1]; SAGV51_02283 [ALY26310.1]
GT2 (5): SAGV51_00830 [ALY25231.1]; SAGV51_00287 [ALY24867.1]; SAGV51_04002 (IcaA) [ALY27575.1]; SAGV51_00760 [ALY25180.1]; SAGV51_03957 [ALY27540.1]
GT4 (7): SAGV51_00675 [ALY25120.1]; SAGV51_01115 [ALY25447.1]; SAGV51_00184 [ALY24797.1]; SAGV51_00152 [ALY24774.1]; SAGV51_01657 [ALY25851.1]; SAGV51_03075 [ALY26859.1]; SAGV51_00676 [ALY25121.1]
GT8 (1): SAGV51_03074 [ALY26858.1]
GT26 (1): SAGV51_00756 (TagA) [ALY25177.1]
GT28 (2): SAGV51_01094 (UgtP) [ALY25432.1]; SAGV51_01615 (MurG) [ALY25819.1]
GT51 (3): SAGV51_01649 (PonA) [ALY25844.1]; SAGV51_03758 [ALY27371.1]; SAGV51_02021 (SgtA) [ALY26120.1]
GT119 (2): SAGV51_03522 [ALY27168.1]; SAGV51_02425 [ALY26398.1]
PL8 (1): SAGV51_03869 [ALY27460.1]
CE4 (1): SAGV51_04004 (IcaB) [ALY27577.1]
CE9 (1): SAGV51_00827 (NagA) [ALY25230.1]
CBM50 (4): SAGV51_01411 [ALY25661.1]; SAGV51_03265 (SpA) [ALY26949.1]; SAGV51_00889 [ALY25276.1]; SAGV51_03638 [ALY27269.1]
CBM50+CBM50 (1): SAGV51_00786 [ALY25203.1]
CBM50+CBM50+CBM50 (1): SAGV51_00542 (Sle1) [ALY25038.1]